DUMP biosynthesis in Spongiivirga citrea

Class: Pyrimidine metabolism. Proteins placed by automatic annotation (unreviewed entries).

Sub-pathway: dUMP from dCTP (dUTP route)
Step 2 of 2: dUTP diphosphatase (EC 3.6.1.23). Genes: dut (GWK10_17470, A0A6M0CM45)
  dUTP + H2O = dUMP + diphosphate + H(+) [RHEA:10248]
